N(7)-methylguanine-tRNA biosynthesis in Flavobacterium rakeshii

Class: tRNA modification. Proteins placed by automatic annotation (unreviewed entries).

Member: tRNA (guanine(46)-N(7))-methyltransferase (EC 2.1.1.33). Genes: trmB (GN157_03635, A0A6N8HA91)
  guanosine(46) in tRNA + S-adenosyl-L-methionine = N(7)-methylguanosine(46) in tRNA + S-adenosyl-L-homocysteine [RHEA:42708]
